Secondary Metabolites: Cysteine Biosynthesis from Serine (SMP0645337)

Organism: Roseburia inulinivorans DSM 16841
Category: Metabolite Pathway / Metabolic
Propagated by homology from SMP0000993

Description:
The pathway starts with a 3-phosphoglyceric acid interacting with an NAD driven D-3-phosphoglycerate dehydrogenase / α-ketoglutarate reductase resulting in an NADH, a hydrogen ion and a phosphohydroxypyruvic acid. This compound then interacts with an L-glutamic acid through a 3-phosphoserine aminotransferase / phosphohydroxythreonine aminotransferase resulting in a oxoglutaric acid and a DL-D-phosphoserine. The latter compound then interacts with a water molecule through a phosphoserine phosphatase resulting in a phosphate and an L-serine. The L-serine interacts with an acetyl-coa through a serine acetyltransferase resulting in a release of a Coenzyme A and a O-Acetylserine. The O-acetylserine then interacts with a hydrogen sulfide through a O-acetylserine sulfhydrylase A resulting in an acetic acid, a hydrogen ion and an L-cysteine

Reactions among these elements:
1. DL-O-Phosphoserine + Water => Phosphate + L-Serine; catalyst: phosphoserine phosphatase
2. L-Serine + Acetyl-CoA => Coenzyme A + O-Acetylserine; catalyst: serine acetyltransferase, Serine acetyltransferase
3. O-Acetylserine + Hydrogen sulfide => Hydrogen Ion + Acetic acid + L-Cysteine; catalyst: cysteine synthase
4. O-Acetylserine => Hydrogen Ion + Acetic acid + L-Cysteine; catalyst: cysteine synthase
5. 3-Phosphoglyceric acid + NAD <=> Phosphohydroxypyruvic acid + NADH; catalyst: D-3-phosphoglycerate dehydrogenase

Proteins:
D-3-phosphoglycerate dehydrogenase; Phosphoserine aminotransferase; Phosphoserine phosphatase; Serine acetyltransferase; Cysteine synthase

Genes in the diagram:
ROSEINA2194_02813, serC, thrH, cysE, ROSEINA2194_02028

Compounds and other labels in the diagram:
2-Aminomalonate semialdehyde; 3-Phosphoglyceric acid; Acetic acid; Acetyl-CoA; Coenzyme A; DL-O-Phosphoserine; Hydrogen Ion; Hydrogen sulfide; L-Cysteine; L-Glutamic acid; L-Serine; NAD; NADH; NADP; NADPH; O-Acetylserine; Oxoglutaric acid; Phosphate; Phosphohydroxypyruvic acid; Protein; Water